Organism: Thermogladius calderae 1633, genome GCF_000264495.1 (Crenarchaeota); 3 of 12 orthologous groups of one pathway present.

- ArgD, Acetylornithine aminotransferase (COG0160; EC 2.6.1.11): TCELL_RS04970 (WP_014737630.1, 437 aa), TCELL_RS06630 (WP_014737968.1, 453 aa)
- ArgE, Acetylornithine deacetylase (COG0624; EC 3.5.1.16): TCELL_RS04620 (WP_048163164.1, 407 aa)
- ArgF, Ornithine carbamoyltransferase (COG0078; EC 2.1.3.3): TCELL_RS06990 (WP_014738036.1, 314 aa), TCELL_RS07000 (WP_048163427.1, 358 aa), TCELL_RS07115 (WP_048163437.1, 354 aa)
Not found in this genome: ArgA (COG1246), ArgJ (COG1364), ArgB (COG0548), ArgC (COG0002), ArgD (COG4992), CarA (COG0505), CarB (COG0458), ArgG (COG0137), ArgH (COG0165)

Pathway or system: Arginine biosynthesis.
